# AALP_AA3G239300 targets

Organism: Arabis alpina
Source: PlantRegMap
Method: promoter scan with the factor's binding motif, no further support

Genes with the motif in their promoter (233):
AALP_AA3G051100, AALP_AA6G115300, AALP_AAs41246U000200, AALP_AA8G165200, AALP_AA8G007500, AALP_AA3G353900, AALP_AAs48765U000300, AALP_AA3G233400, AALP_AA6G081000, AALP_AA1G199000, AALP_AA3G127700, AALP_AA8G084500, AALP_AA4G235000, AALP_AA7G058400, AALP_AA2G095600, AALP_AA8G465000, AALP_AA3G032000, AALP_AA4G180000, AALP_AA5G195400, AALP_AA6G162400, AALP_AA1G216400, AALP_AAs55697U000300, AALP_AAs59482U000500, AALP_AA2G203700, AALP_AA4G177000,
AALP_AA2G105600, AALP_AA8G264800, AALP_AA5G043200, AALP_AA6G045400, AALP_AA5G103000, AALP_AA8G169700, AALP_AAs46367U000300, AALP_AA2G255700, AALP_AA4G066000, AALP_AA8G449500, AALP_AA3G061200, AALP_AA1G103600, AALP_AA6G159200, AALP_AA2G228700, AALP_AAs73658U000100, AALP_AA6G197600, AALP_AA7G212100, AALP_AA5G113500, AALP_AA4G255900, AALP_AA6G265700, AALP_AA5G074700, AALP_AA5G026200, AALP_AA2G033100, AALP_AA5G118500, AALP_AA6G300300,
AALP_AA8G069000, AALP_AA1G307900, AALP_AA5G003600, AALP_AA4G138200, AALP_AA4G110000, AALP_AAs53687U000100, AALP_AAs72314U000200, AALP_AA6G050700, AALP_AA6G109600, AALP_AA5G092700, AALP_AA6G305900, AALP_AA7G257600, AALP_AA2G062200, AALP_AAs47914U000100, AALP_AA8G275500, AALP_AA5G086500, AALP_AA8G243100, AALP_AA7G045200, AALP_AA3G061500, AALP_AA2G058500, AALP_AA5G081000, AALP_AA7G257800, AALP_AA6G121000, AALP_AA2G166300, AALP_AA1G191200,
AALP_AAs68725U000200, AALP_AA2G121100, AALP_AA1G033100, AALP_AAs46524U000200, AALP_AA4G045500, AALP_AA2G062300, AALP_AA2G017300, AALP_AA2G154400, AALP_AAs45157U000100, AALP_AA2G163900, AALP_AA6G208400, AALP_AA3G055600, AALP_AAs50016U000100, AALP_AA7G216300, AALP_AA8G152200, AALP_AA4G249800, AALP_AA1G238100, AALP_AA6G245800, AALP_AA2G095300, AALP_AA2G219300, AALP_AA6G343600, AALP_AA7G135800, AALP_AA6G197500, AALP_AAs52895U000200, AALP_AA4G036600,
AALP_AA7G100900, AALP_AA2G213900, AALP_AA3G286700, AALP_AA8G276800, AALP_AA7G174000, AALP_AA3G346400, AALP_AA3G372300, AALP_AA2G056600, AALP_AA5G001300, AALP_AA2G055500, AALP_AA3G216500, AALP_AAs63393U000100, AALP_AA4G031800, AALP_AA6G308300, AALP_AA6G196900, AALP_AA7G140000, AALP_AA2G168300, AALP_AA8G151600, AALP_AA5G208500, AALP_AA6G003500, AALP_AA3G038600, AALP_AA3G344300, AALP_AA1G176300, AALP_AA3G232300, AALP_AA6G081800,
AALP_AA7G136300, AALP_AAs51386U000100, AALP_AA5G201300, AALP_AA2G122600, AALP_AA8G448200, AALP_AA1G286700, AALP_AA6G016100, AALP_AA2G080400, AALP_AA4G165000, AALP_AA6G090500, AALP_AA7G124000, AALP_AA2G086200, AALP_AA6G193700, AALP_AA1G143100, AALP_AA1G236300, AALP_AA3G372100, AALP_AA8G026000, AALP_AA2G099800, AALP_AA6G132000, AALP_AA7G080900, AALP_AA4G014100, AALP_AA4G140500, AALP_AA5G276800, AALP_AA8G189000, AALP_AA3G203400,
AALP_AA4G105500, AALP_AA8G084400, AALP_AA8G379400, AALP_AAs39768U000100, AALP_AA5G039700, AALP_AA1G286600, AALP_AA6G080800, AALP_AA2G079900, AALP_AA8G162900, AALP_AAs46461U000100, AALP_AA7G140200, AALP_AA8G327100, AALP_AA3G060300, AALP_AA1G095100, AALP_AA6G359800, AALP_AA3G279200, AALP_AA3G034600, AALP_AA2G109100, AALP_AA3G113500, AALP_AA1G216500, AALP_AA4G250900, AALP_AA3G225500, AALP_AA2G075000, AALP_AA3G292000, AALP_AA8G328700,
AALP_AA3G232400, AALP_AA7G007000, AALP_AAs51720U000500, AALP_AAs59176U000100, AALP_AA8G170700, AALP_AA6G158300, AALP_AAs55885U000100, AALP_AA6G045000, AALP_AA5G184400, AALP_AA8G052000, PFK, AALP_AAs48252U001400, AALP_AAs45280U000200, AALP_AA3G054200, AALP_AA8G431700, AALP_AA1G155400, AALP_AA6G186200, AALP_AA4G017200, AALP_AA2G047900, AALP_AA7G123800, AALP_AA1G044400, AALP_AA7G034100, AALP_AAs48698U000100, AALP_AAs68913U000100, AALP_AA8G379500,
AALP_AAs69437U000100, AALP_AA8G227700, AALP_AAs71109U000300, SPL7, AALP_AA5G169400, AALP_AA8G036500, AALP_AAs68725U000100, AALP_AAs48801U000100, AALP_AA4G107100, AALP_AA1G091000, AALP_AA4G088700, AALP_AA5G281500, AALP_AA6G011500, AALP_AAs45969U000100, AALP_AA3G008300, AALP_AA1G139000, AALP_AA2G095500, AALP_AA1G065800, AALP_AA8G463100, AALP_AA8G230700, AALP_AA2G165100, AALP_AA5G272300, AALP_AA5G052600, AALP_AA8G119300, AALP_AA7G170100,
AALP_AAs69480U000100, AALP_AAs51353U000400, AALP_AA5G050100, AALP_AA3G263200, AALP_AA4G024900, AALP_AA3G225600, AALP_AAs41929U000200, AALP_AA6G222000
